Organism: Promicromonospora sukumoe. Proteins placed by automatic annotation (unreviewed entries).

Sub-pathway: XMP from IMP
Step 1 of 1: IMP dehydrogenase (EC 1.1.1.205). Genes: guaB (FHX71_005510, A0A7W3JEQ4)
  IMP + NAD(+) + H2O = XMP + NADH + H(+) [RHEA:11708]

Pathway: XMP biosynthesis via de novo pathway (purine metabolism) in Promicromonospora sukumoe.
